A KEGG organism pathway
Organism: Amphiprion ocellaris (clown anemonefish) (Eukaryotes > Animals > Fishes > other Teleostei)
Genes are placed on KEGG's reference pathway by orthology. The organism may not use every step.

[Interactions and regulation (reference wiring, genes placed by orthology)]
rptor binds mtor.
mtor binds mlst8.
The complex of rptor + mtor + mlst8 inhibits the complex of ulk2 + atg13 + atg101 by phosphorylation.
The complex of rptor + mtor + mlst8 activates igbp1.
igbp1 activates ppp2cab/111583211 [PPP2C]/111586466 [PPP2C].
ppp2cab/111583211 [PPP2C]/111586466 [PPP2C] inhibits the complex of ulk2 + atg13 + atg101 by dephosphorylation.
ulk2 activates atg13.
atg13 binds atg101.
pik3c3 activates 1-Phosphatidyl-D-myo-inositol by phosphorylation.
atg10 activates atg12.
atg5 binds atg12.
atg16l1/129349380 [ATG16L1] binds the complex of atg12 + atg5.
The complex of atg16l1/129349380 [ATG16L1] + atg12 + atg5 indirectly activates gabarapl2 group (gabarapl2, gabarapa, zgc:92606, 129348539 [GABARAP]).
The complex of atg16l1/129349380 [ATG16L1] + atg12 + atg5 activates atg3.
atg3 activates gabarapl2 group.
atg4b group (atg4b, atg4da, atg4c, 111566401 [ATG4]) activates gabarapl2 group.
atg4b group inhibits the complex of gabarapl2 group + Phosphatidylethanolamine.
atg7 activates atg12 and gabarapl2 group.

[Genes]
pik3c3 (111580203): phosphatidylinositol 3-kinase catalytic subunit type 3 isoform X1 [K00914; EC 2.7.1.137]
111583211: serine/threonine-protein phosphatase 2A catalytic subunit alpha isoform-like isoform X1 [K04382; EC 3.1.3.16]
ppp2cab (111583947): serine/threonine-protein phosphatase 2A catalytic subunit alpha isoform [K04382; EC 3.1.3.16]
111586466: serine/threonine-protein phosphatase 2A catalytic subunit beta isoform [K04382; EC 3.1.3.16]
mtor (111567358): serine/threonine-protein kinase mTOR [K07203; EC 2.7.11.1]
rptor (111567444): regulatory-associated protein of mTOR isoform X2 [K07204]
mlst8 (111588438): target of rapamycin complex subunit lst8 [K08266]
ulk2 (111581220): serine/threonine-protein kinase ULK2 [K08269; EC 2.7.11.1]
atg13 (111585690): autophagy-related protein 13 isoform X1 [K08331]
pik3r4 (111568270): phosphoinositide 3-kinase regulatory subunit 4 isoform X1 [K08333; EC 2.7.11.1]
becn1 (111567294): beclin-1 [K08334]
atg12 (111563132): ubiquitin-like protein ATG12 [K08336]
atg12 (129349650): ubiquitin-like protein ATG12 [K08336]
atg7 (111562910): ubiquitin-like modifier-activating enzyme ATG7 isoform X1 [K08337]
atg5 (111569514): autophagy protein 5 [K08339]
gabarapl2 (111568877): gamma-aminobutyric acid receptor-associated protein-like 2 [K08341]
zgc:92606 (111568932): gamma-aminobutyric acid receptor-associated protein-like 1 [K08341]
gabarapa (111577201): GABA(A) receptor-associated protein a [K08341]
129348539: GABA(A) receptor-associated protein [K08341]
atg4b (111565029): cysteine protease ATG4B isoform X1 [K08342; EC 3.4.22.-]
111566401: cysteine protease ATG4D-like [K08342; EC 3.4.22.-]
atg4da (111570159): cysteine protease atg4da [K08342; EC 3.4.22.-]
atg4c (111575423): cysteine protease ATG4C [K08342; EC 3.4.22.-]
atg3 (111568151): ubiquitin-like-conjugating enzyme ATG3 [K08343]
igbp1 (111584965): immunoglobulin-binding protein 1 [K17606]
atg10 (111562883): ubiquitin-like-conjugating enzyme ATG10 [K17888]
atg16l1 (111564449): autophagy-related protein 16-1 isoform X1 [K17890]
129349380: autophagy-related protein 16-1 [K17890]
atg2b (111572680): autophagy-related protein 2 homolog B isoform X1 [K17906]
atg2a (111576365): autophagy-related protein 2 homolog A [K17906]
atg9b (111568636): autophagy-related protein 9B [K17907]
atg9a (111571678): autophagy-related protein 9A [K17907]
wipi1 (111569213): WD repeat domain phosphoinositide-interacting protein 1-like [K17908]
wipi1 (111578314): WD repeat domain phosphoinositide-interacting protein 1 [K17908]
wipi2 (111585315): WD repeat domain phosphoinositide-interacting protein 2 isoform X1 [K17908]
atg101 (111575196): autophagy-related protein 101 [K19730]

Name of this pathway: Autophagy - other - Amphiprion ocellaris (clown anemonefish)
KEGG pathway aoce04136
Class: Cellular Processes > Transport and catabolism
